MapMan bin: Multi-process regulation > RAM (Regulation of Ace2 and Morphogenesis) signalling > protein kinase component (SIK1)
Species: Zea mays
Database: MapMan bin assignment (MapMan store resource 537)
Identifier: 27.12.3
Parent bin: Multi-process regulation > RAM (Regulation of Ace2 and Morphogenesis) signalling

Genes assigned to this bin (1):
- LOC103644020 (serine/threonine-protein kinase STE20)
